Organism: Capsella grandiflora
Source: PlantRegMap (part 1 of 5)
Method: promoter scan with the factor's binding motif, no further support

Genes with the motif in their promoter (8384):
Cagra.0001s0003, Cagra.0001s0004, Cagra.0001s0005, Cagra.0001s0006, Cagra.0001s0008, Cagra.0001s0009, Cagra.0001s0012, Cagra.0001s0018, Cagra.0001s0020, Cagra.0001s0023, Cagra.0001s0024, Cagra.0001s0026, Cagra.0001s0027, Cagra.0001s0028, Cagra.0003s0001, Cagra.0003s0013, Cagra.0003s0014, Cagra.0003s0015, Cagra.0003s0016, Cagra.0003s0018, Cagra.0003s0020, Cagra.0003s0021, Cagra.0003s0022, Cagra.0003s0024, Cagra.0003s0025,
Cagra.0003s0028, Cagra.0003s0030, Cagra.0003s0031, Cagra.0003s0039, Cagra.0004s0001, Cagra.0004s0004, Cagra.0004s0005, Cagra.0004s0006, Cagra.0004s0015, Cagra.0004s0020, Cagra.0004s0022, Cagra.0004s0023, Cagra.0005s0003, Cagra.0005s0006, Cagra.0007s0003, Cagra.0007s0005, Cagra.0007s0006, Cagra.0007s0011, Cagra.0007s0012, Cagra.0007s0014, Cagra.0007s0015, Cagra.0007s0016, Cagra.0007s0017, Cagra.0007s0020, Cagra.0007s0023,
Cagra.0007s0027, Cagra.0007s0031, Cagra.0007s0032, Cagra.0007s0033, Cagra.0007s0036, Cagra.0007s0038, Cagra.0007s0039, Cagra.0007s0042, Cagra.0007s0044, Cagra.0007s0045, Cagra.0007s0049, Cagra.0007s0050, Cagra.0007s0052, Cagra.0007s0054, Cagra.0007s0060, Cagra.0007s0061, Cagra.0007s0062, Cagra.0007s0066, Cagra.0007s0068, Cagra.0007s0069, Cagra.0007s0074, Cagra.0007s0075, Cagra.0007s0076, Cagra.0007s0077, Cagra.0007s0080,
Cagra.0007s0082, Cagra.0007s0083, Cagra.0007s0084, Cagra.0007s0089, Cagra.0007s0093, Cagra.0007s0095, Cagra.0013s0002, Cagra.0013s0004, Cagra.0016s0001, Cagra.0016s0002, Cagra.0016s0003, Cagra.0016s0005, Cagra.0016s0006, Cagra.0026s0004, Cagra.0026s0007, Cagra.0026s0008, Cagra.0026s0009, Cagra.0026s0013, Cagra.0026s0014, Cagra.0026s0019, Cagra.0026s0020, Cagra.0026s0021, Cagra.0026s0031, Cagra.0026s0032, Cagra.0026s0034,
Cagra.0026s0039, Cagra.0026s0040, Cagra.0026s0042, Cagra.0026s0044, Cagra.0026s0045, Cagra.0026s0051, Cagra.0026s0054, Cagra.0026s0055, Cagra.0026s0060, Cagra.0026s0061, Cagra.0026s0068, Cagra.0026s0069, Cagra.0026s0072, Cagra.0026s0075, Cagra.0026s0077, Cagra.0027s0001, Cagra.0027s0003, Cagra.0027s0004, Cagra.0027s0005, Cagra.0027s0007, Cagra.0027s0008, Cagra.0043s0002, Cagra.0043s0014, Cagra.0043s0017, Cagra.0043s0019,
Cagra.0043s0022, Cagra.0043s0026, Cagra.0049s0001, Cagra.0050s0002, Cagra.0050s0003, Cagra.0050s0004, Cagra.0050s0007, Cagra.0050s0008, Cagra.0050s0010, Cagra.0050s0011, Cagra.0050s0013, Cagra.0050s0014, Cagra.0050s0016, Cagra.0050s0022, Cagra.0050s0023, Cagra.0050s0024, Cagra.0050s0029, Cagra.0050s0031, Cagra.0050s0032, Cagra.0050s0033, Cagra.0050s0036, Cagra.0050s0038, Cagra.0050s0043, Cagra.0050s0044, Cagra.0050s0045,
Cagra.0050s0047, Cagra.0050s0050, Cagra.0050s0055, Cagra.0050s0056, Cagra.0050s0057, Cagra.0050s0060, Cagra.0050s0061, Cagra.0050s0062, Cagra.0050s0063, Cagra.0050s0064, Cagra.0050s0065, Cagra.0050s0066, Cagra.0050s0067, Cagra.0050s0068, Cagra.0050s0070, Cagra.0050s0072, Cagra.0050s0073, Cagra.0050s0075, Cagra.0050s0083, Cagra.0050s0084, Cagra.0050s0086, Cagra.0050s0094, Cagra.0050s0095, Cagra.0050s0101, Cagra.0050s0105,
Cagra.0050s0106, Cagra.0050s0109, Cagra.0050s0110, Cagra.0050s0111, Cagra.0050s0112, Cagra.0050s0114, Cagra.0050s0117, Cagra.0050s0120, Cagra.0050s0122, Cagra.0050s0123, Cagra.0050s0127, Cagra.0050s0128, Cagra.0050s0130, Cagra.0050s0131, Cagra.0050s0135, Cagra.0050s0136, Cagra.0050s0138, Cagra.0053s0003, Cagra.0053s0005, Cagra.0053s0006, Cagra.0053s0009, Cagra.0053s0021, Cagra.0053s0024, Cagra.0053s0027, Cagra.0053s0028,
Cagra.0056s0001, Cagra.0056s0009, Cagra.0056s0010, Cagra.0056s0013, Cagra.0056s0015, Cagra.0056s0020, Cagra.0056s0021, Cagra.0056s0026, Cagra.0056s0028, Cagra.0056s0030, Cagra.0061s0001, Cagra.0062s0001, Cagra.0062s0004, Cagra.0062s0008, Cagra.0062s0015, Cagra.0062s0016, Cagra.0062s0019, Cagra.0062s0020, Cagra.0062s0022, Cagra.0062s0027, Cagra.0062s0029, Cagra.0062s0031, Cagra.0062s0039, Cagra.0068s0009, Cagra.0068s0013,
Cagra.0069s0001, Cagra.0069s0003, Cagra.0077s0003, Cagra.0077s0004, Cagra.0077s0005, Cagra.0077s0009, Cagra.0077s0011, Cagra.0077s0013, Cagra.0077s0017, Cagra.0077s0018, Cagra.0077s0021, Cagra.0077s0024, Cagra.0080s0006, Cagra.0080s0007, Cagra.0081s0002, Cagra.0083s0011, Cagra.0083s0012, Cagra.0084s0006, Cagra.0084s0007, Cagra.0084s0008, Cagra.0084s0010, Cagra.0084s0016, Cagra.0084s0017, Cagra.0084s0019, Cagra.0084s0027,
Cagra.0084s0034, Cagra.0084s0036, Cagra.0084s0037, Cagra.0084s0038, Cagra.0084s0039, Cagra.0084s0044, Cagra.0084s0051, Cagra.0084s0052, Cagra.0084s0053, Cagra.0084s0059, Cagra.0084s0060, Cagra.0084s0062, Cagra.0084s0065, Cagra.0084s0066, Cagra.0084s0067, Cagra.0084s0069, Cagra.0084s0072, Cagra.0084s0073, Cagra.0084s0074, Cagra.0084s0081, Cagra.0084s0087, Cagra.0084s0088, Cagra.0084s0090, Cagra.0086s0001, Cagra.0086s0002,
Cagra.0086s0007, Cagra.0086s0015, Cagra.0086s0016, Cagra.0086s0018, Cagra.0086s0019, Cagra.0086s0023, Cagra.0086s0025, Cagra.0086s0030, Cagra.0086s0032, Cagra.0086s0039, Cagra.0086s0041, Cagra.0086s0046, Cagra.0086s0058, Cagra.0086s0060, Cagra.0086s0062, Cagra.0086s0063, Cagra.0086s0064, Cagra.0090s0003, Cagra.0090s0006, Cagra.0090s0007, Cagra.0090s0008, Cagra.0090s0009, Cagra.0090s0011, Cagra.0090s0013, Cagra.0090s0014,
Cagra.0090s0022, Cagra.0090s0024, Cagra.0094s0008, Cagra.0094s0010, Cagra.0094s0015, Cagra.0094s0018, Cagra.0094s0026, Cagra.0094s0027, Cagra.0094s0028, Cagra.0094s0030, Cagra.0094s0031, Cagra.0094s0032, Cagra.0094s0035, Cagra.0096s0001, Cagra.0096s0002, Cagra.0096s0004, Cagra.0096s0006, Cagra.0096s0008, Cagra.0096s0011, Cagra.0096s0017, Cagra.0096s0020, Cagra.0096s0024, Cagra.0096s0026, Cagra.0096s0027, Cagra.0096s0028,
Cagra.0096s0029, Cagra.0096s0030, Cagra.0096s0032, Cagra.0096s0033, Cagra.0096s0034, Cagra.0096s0039, Cagra.0096s0041, Cagra.0096s0044, Cagra.0096s0045, Cagra.0096s0046, Cagra.0096s0047, Cagra.0096s0049, Cagra.0096s0056, Cagra.0096s0058, Cagra.0096s0062, Cagra.0096s0063, Cagra.0096s0066, Cagra.0096s0067, Cagra.0096s0068, Cagra.0096s0070, Cagra.0096s0072, Cagra.0096s0075, Cagra.0096s0076, Cagra.0096s0081, Cagra.0096s0085,
Cagra.0104s0002, Cagra.0104s0003, Cagra.0104s0006, Cagra.0104s0007, Cagra.0104s0009, Cagra.0104s0016, Cagra.0104s0019, Cagra.0104s0020, Cagra.0104s0022, Cagra.0104s0023, Cagra.0104s0024, Cagra.0104s0027, Cagra.0104s0029, Cagra.0110s0006, Cagra.0110s0007, Cagra.0110s0008, Cagra.0110s0010, Cagra.0110s0012, Cagra.0114s0001, Cagra.0114s0012, Cagra.0114s0015, Cagra.0114s0016, Cagra.0114s0019, Cagra.0114s0020, Cagra.0114s0021,
Cagra.0114s0022, Cagra.0114s0023, Cagra.0114s0025, Cagra.0114s0028, Cagra.0114s0030, Cagra.0114s0032, Cagra.0114s0037, Cagra.0114s0041, Cagra.0114s0042, Cagra.0114s0044, Cagra.0114s0049, Cagra.0114s0055, Cagra.0114s0058, Cagra.0114s0060, Cagra.0114s0062, Cagra.0114s0065, Cagra.0114s0067, Cagra.0114s0071, Cagra.0114s0076, Cagra.0114s0077, Cagra.0117s0005, Cagra.0117s0006, Cagra.0117s0007, Cagra.0117s0008, Cagra.0117s0011,
Cagra.0117s0014, Cagra.0117s0018, Cagra.0120s0002, Cagra.0120s0004, Cagra.0133s0003, Cagra.0133s0004, Cagra.0133s0006, Cagra.0133s0007, Cagra.0133s0008, Cagra.0133s0009, Cagra.0133s0012, Cagra.0133s0013, Cagra.0133s0014, Cagra.0133s0015, Cagra.0133s0018, Cagra.0133s0026, Cagra.0133s0028, Cagra.0133s0033, Cagra.0133s0035, Cagra.0133s0036, Cagra.0133s0044, Cagra.0133s0045, Cagra.0133s0051, Cagra.0133s0052, Cagra.0133s0053,
Cagra.0133s0054, Cagra.0133s0057, Cagra.0133s0061, Cagra.0133s0062, Cagra.0133s0065, Cagra.0133s0069, Cagra.0133s0070, Cagra.0133s0071, Cagra.0133s0072, Cagra.0133s0074, Cagra.0133s0075, Cagra.0133s0076, Cagra.0133s0078, Cagra.0133s0079, Cagra.0133s0081, Cagra.0133s0084, Cagra.0133s0088, Cagra.0133s0089, Cagra.0133s0094, Cagra.0133s0107, Cagra.0133s0108, Cagra.0133s0109, Cagra.0133s0110, Cagra.0133s0112, Cagra.0133s0114,
Cagra.0133s0116, Cagra.0133s0118, Cagra.0133s0119, Cagra.0133s0120, Cagra.0133s0123, Cagra.0133s0127, Cagra.0134s0005, Cagra.0134s0008, Cagra.0134s0009, Cagra.0134s0010, Cagra.0134s0014, Cagra.0139s0003, Cagra.0147s0008, Cagra.0147s0012, Cagra.0147s0018, Cagra.0147s0022, Cagra.0147s0023, Cagra.0147s0024, Cagra.0147s0025, Cagra.0147s0027, Cagra.0147s0029, Cagra.0147s0030, Cagra.0147s0031, Cagra.0147s0039, Cagra.0147s0041,
Cagra.0147s0043, Cagra.0147s0046, Cagra.0147s0051, Cagra.0147s0061, Cagra.0147s0063, Cagra.0147s0066, Cagra.0147s0069, Cagra.0149s0003, Cagra.0149s0004, Cagra.0149s0005, Cagra.0149s0006, Cagra.0149s0009, Cagra.0149s0010, Cagra.0154s0002, Cagra.0154s0003, Cagra.0154s0005, Cagra.0154s0016, Cagra.0154s0017, Cagra.0154s0018, Cagra.0154s0019, Cagra.0154s0023, Cagra.0154s0032, Cagra.0154s0035, Cagra.0154s0036, Cagra.0157s0004,
Cagra.0157s0008, Cagra.0157s0014, Cagra.0159s0001, Cagra.0159s0003, Cagra.0159s0004, Cagra.0160s0002, Cagra.0160s0003, Cagra.0160s0005, Cagra.0160s0007, Cagra.0160s0008, Cagra.0167s0004, Cagra.0167s0009, Cagra.0167s0010, Cagra.0167s0011, Cagra.0173s0005, Cagra.0173s0006, Cagra.0173s0008, Cagra.0173s0010, Cagra.0173s0014, Cagra.0179s0009, Cagra.0179s0011, Cagra.0179s0012, Cagra.0179s0013, Cagra.0179s0015, Cagra.0179s0023,
Cagra.0179s0025, Cagra.0179s0026, Cagra.0179s0027, Cagra.0179s0028, Cagra.0179s0029, Cagra.0179s0031, Cagra.0179s0032, Cagra.0179s0033, Cagra.0179s0034, Cagra.0179s0035, Cagra.0179s0037, Cagra.0179s0041, Cagra.0179s0045, Cagra.0182s0003, Cagra.0187s0001, Cagra.0193s0002, Cagra.0196s0001, Cagra.0196s0004, Cagra.0196s0005, Cagra.0196s0006, Cagra.0202s0002, Cagra.0202s0003, Cagra.0202s0004, Cagra.0202s0005, Cagra.0202s0009,
Cagra.0202s0010, Cagra.0202s0011, Cagra.0202s0014, Cagra.0202s0016, Cagra.0202s0017, Cagra.0202s0021, Cagra.0202s0022, Cagra.0202s0025, Cagra.0202s0026, Cagra.0202s0033, Cagra.0202s0035, Cagra.0202s0038, Cagra.0202s0042, Cagra.0202s0044, Cagra.0202s0046, Cagra.0202s0049, Cagra.0202s0050, Cagra.0202s0051, Cagra.0202s0052, Cagra.0202s0053, Cagra.0202s0057, Cagra.0202s0058, Cagra.0202s0060, Cagra.0202s0067, Cagra.0202s0070,
Cagra.0205s0006, Cagra.0205s0007, Cagra.0210s0001, Cagra.0210s0002, Cagra.0210s0003, Cagra.0210s0014, Cagra.0210s0015, Cagra.0210s0018, Cagra.0216s0009, Cagra.0216s0010, Cagra.0216s0014, Cagra.0216s0015, Cagra.0216s0017, Cagra.0216s0018, Cagra.0216s0019, Cagra.0216s0023, Cagra.0216s0025, Cagra.0216s0026, Cagra.0216s0031, Cagra.0216s0032, Cagra.0216s0033, Cagra.0216s0034, Cagra.0216s0036, Cagra.0216s0037, Cagra.0216s0038,
Cagra.0216s0042, Cagra.0216s0044, Cagra.0216s0047, Cagra.0218s0004, Cagra.0218s0005, Cagra.0218s0008, Cagra.0228s0005, Cagra.0228s0009, Cagra.0228s0013, Cagra.0228s0016, Cagra.0228s0017, Cagra.0228s0018, Cagra.0228s0019, Cagra.0228s0020, Cagra.0228s0023, Cagra.0228s0024, Cagra.0228s0025, Cagra.0228s0040, Cagra.0228s0042, Cagra.0228s0043, Cagra.0228s0047, Cagra.0228s0048, Cagra.0228s0052, Cagra.0228s0057, Cagra.0228s0064,
Cagra.0228s0066, Cagra.0228s0070, Cagra.0233s0002, Cagra.0239s0004, Cagra.0239s0005, Cagra.0239s0009, Cagra.0239s0015, Cagra.0239s0016, Cagra.0239s0023, Cagra.0239s0024, Cagra.0239s0025, Cagra.0239s0027, Cagra.0239s0028, Cagra.0239s0032, Cagra.0239s0033, Cagra.0239s0034, Cagra.0239s0035, Cagra.0239s0039, Cagra.0239s0041, Cagra.0239s0042, Cagra.0239s0043, Cagra.0239s0048, Cagra.0239s0050, Cagra.0239s0054, Cagra.0239s0058,
Cagra.0239s0059, Cagra.0239s0061, Cagra.0239s0063, Cagra.0239s0064, Cagra.0239s0067, Cagra.0239s0068, Cagra.0239s0070, Cagra.0239s0071, Cagra.0239s0074, Cagra.0244s0001, Cagra.0244s0007, Cagra.0244s0009, Cagra.0244s0010, Cagra.0244s0013, Cagra.0248s0005, Cagra.0248s0008, Cagra.0248s0010, Cagra.0248s0015, Cagra.0248s0017, Cagra.0248s0022, Cagra.0248s0023, Cagra.0248s0024, Cagra.0248s0025, Cagra.0248s0027, Cagra.0248s0028,
Cagra.0248s0029, Cagra.0248s0030, Cagra.0248s0034, Cagra.0248s0036, Cagra.0248s0037, Cagra.0248s0043, Cagra.0248s0048, Cagra.0248s0050, Cagra.0248s0052, Cagra.0248s0057, Cagra.0248s0058, Cagra.0248s0060, Cagra.0248s0066, Cagra.0248s0067, Cagra.0248s0068, Cagra.0248s0069, Cagra.0248s0071, Cagra.0248s0072, Cagra.0248s0073, Cagra.0248s0076, Cagra.0248s0077, Cagra.0248s0080, Cagra.0248s0084, Cagra.0248s0085, Cagra.0248s0086,
Cagra.0248s0087, Cagra.0248s0088, Cagra.0248s0091, Cagra.0248s0093, Cagra.0248s0100, Cagra.0248s0104, Cagra.0248s0106, Cagra.0248s0107, Cagra.0248s0110, Cagra.0248s0111, Cagra.0248s0114, Cagra.0248s0116, Cagra.0248s0117, Cagra.0248s0123, Cagra.0248s0124, Cagra.0248s0125, Cagra.0248s0126, Cagra.0248s0128, Cagra.0248s0129, Cagra.0248s0130, Cagra.0248s0131, Cagra.0248s0132, Cagra.0248s0133, Cagra.0255s0006, Cagra.0255s0007,
Cagra.0255s0008, Cagra.0255s0009, Cagra.0255s0011, Cagra.0255s0012, Cagra.0255s0013, Cagra.0255s0015, Cagra.0255s0016, Cagra.0255s0017, Cagra.0255s0019, Cagra.0255s0020, Cagra.0255s0021, Cagra.0255s0022, Cagra.0255s0023, Cagra.0255s0026, Cagra.0255s0030, Cagra.0255s0031, Cagra.0255s0032, Cagra.0255s0036, Cagra.0255s0040, Cagra.0255s0041, Cagra.0259s0012, Cagra.0263s0004, Cagra.0263s0005, Cagra.0263s0012, Cagra.0263s0015,
Cagra.0263s0021, Cagra.0263s0025, Cagra.0265s0002, Cagra.0265s0004, Cagra.0268s0002, Cagra.0268s0007, Cagra.0268s0010, Cagra.0268s0014, Cagra.0268s0019, Cagra.0268s0020, Cagra.0268s0021, Cagra.0268s0022, Cagra.0277s0004, Cagra.0277s0012, Cagra.0277s0014, Cagra.0277s0015, Cagra.0277s0019, Cagra.0277s0022, Cagra.0277s0024, Cagra.0277s0029, Cagra.0277s0031, Cagra.0277s0033, Cagra.0288s0001, Cagra.0288s0006, Cagra.0288s0007,
Cagra.0288s0009, Cagra.0288s0010, Cagra.0288s0011, Cagra.0301s0001, Cagra.0301s0005, Cagra.0301s0008, Cagra.0301s0010, Cagra.0301s0011, Cagra.0301s0017, Cagra.0301s0019, Cagra.0301s0021, Cagra.0301s0022, Cagra.0301s0023, Cagra.0301s0027, Cagra.0301s0028, Cagra.0301s0029, Cagra.0301s0031, Cagra.0301s0034, Cagra.0301s0035, Cagra.0301s0036, Cagra.0301s0039, Cagra.0301s0040, Cagra.0301s0041, Cagra.0301s0042, Cagra.0301s0045,
Cagra.0301s0047, Cagra.0301s0050, Cagra.0301s0051, Cagra.0301s0053, Cagra.0301s0059, Cagra.0301s0060, Cagra.0301s0067, Cagra.0301s0069, Cagra.0301s0071, Cagra.0301s0072, Cagra.0301s0078, Cagra.0301s0080, Cagra.0301s0083, Cagra.0301s0085, Cagra.0301s0086, Cagra.0301s0087, Cagra.0301s0090, Cagra.0301s0091, Cagra.0301s0092, Cagra.0301s0093, Cagra.0301s0094, Cagra.0301s0096, Cagra.0301s0098, Cagra.0301s0103, Cagra.0301s0104,
Cagra.0301s0105, Cagra.0301s0106, Cagra.0301s0107, Cagra.0301s0112, Cagra.0301s0116, Cagra.0316s0002, Cagra.0316s0003, Cagra.0316s0007, Cagra.0316s0011, Cagra.0316s0014, Cagra.0316s0017, Cagra.0316s0026, Cagra.0316s0027, Cagra.0316s0028, Cagra.0316s0029, Cagra.0316s0030, Cagra.0316s0035, Cagra.0316s0038, Cagra.0316s0039, Cagra.0316s0041, Cagra.0316s0043, Cagra.0316s0045, Cagra.0316s0047, Cagra.0316s0048, Cagra.0316s0051,
Cagra.0316s0057, Cagra.0316s0063, Cagra.0316s0064, Cagra.0316s0066, Cagra.0316s0070, Cagra.0316s0074, Cagra.0316s0076, Cagra.0316s0078, Cagra.0316s0081, Cagra.0327s0002, Cagra.0327s0004, Cagra.0328s0001, Cagra.0334s0007, Cagra.0334s0008, Cagra.0334s0009, Cagra.0334s0013, Cagra.0334s0014, Cagra.0334s0018, Cagra.0334s0021, Cagra.0334s0022, Cagra.0334s0026, Cagra.0334s0027, Cagra.0334s0033, Cagra.0338s0001, Cagra.0338s0003,
Cagra.0338s0008, Cagra.0338s0009, Cagra.0338s0011, Cagra.0338s0020, Cagra.0338s0021, Cagra.0338s0023, Cagra.0338s0024, Cagra.0342s0002, Cagra.0342s0007, Cagra.0342s0010, Cagra.0342s0011, Cagra.0342s0017, Cagra.0342s0021, Cagra.0342s0022, Cagra.0342s0024, Cagra.0342s0032, Cagra.0342s0033, Cagra.0342s0034, Cagra.0342s0039, Cagra.0342s0042, Cagra.0342s0045, Cagra.0342s0050, Cagra.0342s0053, Cagra.0342s0056, Cagra.0342s0058,
Cagra.0345s0005, Cagra.0345s0006, Cagra.0345s0007, Cagra.0347s0001, Cagra.0349s0001, Cagra.0349s0002, Cagra.0352s0006, Cagra.0352s0008, Cagra.0352s0012, Cagra.0352s0014, Cagra.0352s0015, Cagra.0352s0016, Cagra.0352s0017, Cagra.0352s0018, Cagra.0352s0020, Cagra.0352s0023, Cagra.0352s0025, Cagra.0352s0026, Cagra.0352s0028, Cagra.0352s0029, Cagra.0352s0033, Cagra.0352s0034, Cagra.0352s0037, Cagra.0355s0001, Cagra.0363s0002,
Cagra.0363s0006, Cagra.0363s0007, Cagra.0380s0003, Cagra.0380s0004, Cagra.0380s0005, Cagra.0380s0006, Cagra.0380s0010, Cagra.0380s0015, Cagra.0380s0019, Cagra.0380s0020, Cagra.0380s0021, Cagra.0380s0026, Cagra.0380s0029, Cagra.0380s0030, Cagra.0380s0032, Cagra.0380s0036, Cagra.0380s0040, Cagra.0380s0041, Cagra.0380s0044, Cagra.0380s0045, Cagra.0380s0047, Cagra.0380s0050, Cagra.0380s0055, Cagra.0380s0057, Cagra.0380s0065,
Cagra.0380s0067, Cagra.0380s0068, Cagra.0380s0071, Cagra.0380s0072, Cagra.0380s0082, Cagra.0380s0088, Cagra.0381s0001, Cagra.0381s0003, Cagra.0381s0005, Cagra.0381s0006, Cagra.0381s0007, Cagra.0381s0010, Cagra.0381s0011, Cagra.0389s0001, Cagra.0389s0006, Cagra.0389s0007, Cagra.0389s0008, Cagra.0389s0009, Cagra.0389s0011, Cagra.0389s0013, Cagra.0391s0009, Cagra.0402s0004, Cagra.0402s0006, Cagra.0402s0007, Cagra.0402s0008,
Cagra.0402s0010, Cagra.0402s0017, Cagra.0402s0019, Cagra.0402s0021, Cagra.0402s0024, Cagra.0402s0025, Cagra.0402s0028, Cagra.0402s0031, Cagra.0402s0032, Cagra.0402s0033, Cagra.0402s0034, Cagra.0402s0035, Cagra.0402s0036, Cagra.0402s0038, Cagra.0402s0044, Cagra.0402s0048, Cagra.0402s0049, Cagra.0402s0051, Cagra.0402s0056, Cagra.0402s0064, Cagra.0402s0065, Cagra.0402s0066, Cagra.0402s0068, Cagra.0402s0069, Cagra.0402s0070,
Cagra.0402s0073, Cagra.0402s0074, Cagra.0402s0075, Cagra.0402s0077, Cagra.0402s0078, Cagra.0402s0081, Cagra.0402s0082, Cagra.0404s0007, Cagra.0404s0008, Cagra.0404s0013, Cagra.0406s0005, Cagra.0409s0002, Cagra.0410s0008, Cagra.0410s0009, Cagra.0410s0010, Cagra.0410s0012, Cagra.0410s0015, Cagra.0417s0003, Cagra.0417s0008, Cagra.0417s0016, Cagra.0417s0017, Cagra.0417s0018, Cagra.0418s0002, Cagra.0418s0003, Cagra.0418s0012,
Cagra.0418s0018, Cagra.0418s0020, Cagra.0426s0003, Cagra.0427s0001, Cagra.0427s0002, Cagra.0427s0003, Cagra.0427s0009, Cagra.0427s0012, Cagra.0427s0014, Cagra.0430s0002, Cagra.0430s0003, Cagra.0430s0005, Cagra.0430s0006, Cagra.0430s0007, Cagra.0430s0009, Cagra.0430s0013, Cagra.0430s0014, Cagra.0430s0015, Cagra.0430s0018, Cagra.0430s0024, Cagra.0430s0029, Cagra.0430s0030, Cagra.0430s0033, Cagra.0430s0036, Cagra.0430s0041,
Cagra.0430s0042, Cagra.0430s0047, Cagra.0430s0048, Cagra.0430s0056, Cagra.0430s0057, Cagra.0430s0061, Cagra.0430s0062, Cagra.0433s0002, Cagra.0433s0003, Cagra.0434s0002, Cagra.0434s0003, Cagra.0434s0004, Cagra.0434s0005, Cagra.0434s0007, Cagra.0434s0008, Cagra.0434s0009, Cagra.0434s0010, Cagra.0434s0011, Cagra.0434s0014, Cagra.0434s0015, Cagra.0434s0016, Cagra.0434s0017, Cagra.0434s0020, Cagra.0434s0024, Cagra.0434s0025,
Cagra.0434s0028, Cagra.0434s0031, Cagra.0434s0035, Cagra.0434s0036, Cagra.0434s0038, Cagra.0434s0039, Cagra.0434s0040, Cagra.0434s0042, Cagra.0434s0043, Cagra.0434s0050, Cagra.0434s0051, Cagra.0434s0057, Cagra.0434s0062, Cagra.0434s0065, Cagra.0434s0070, Cagra.0445s0001, Cagra.0445s0004, Cagra.0447s0003, Cagra.0447s0006, Cagra.0447s0009, Cagra.0447s0014, Cagra.0448s0002, Cagra.0448s0003, Cagra.0448s0007, Cagra.0448s0008,
Cagra.0448s0009, Cagra.0448s0010, Cagra.0448s0011, Cagra.0448s0014, Cagra.0448s0016, Cagra.0448s0017, Cagra.0448s0022, Cagra.0448s0026, Cagra.0448s0032, Cagra.0448s0041, Cagra.0448s0042, Cagra.0448s0045, Cagra.0448s0048, Cagra.0448s0049, Cagra.0448s0050, Cagra.0448s0053, Cagra.0450s0002, Cagra.0450s0003, Cagra.0450s0004, Cagra.0450s0009, Cagra.0450s0010, Cagra.0450s0014, Cagra.0450s0018, Cagra.0450s0022, Cagra.0450s0025,
Cagra.0450s0026, Cagra.0450s0030, Cagra.0450s0035, Cagra.0454s0002, Cagra.0454s0004, Cagra.0454s0006, Cagra.0454s0008, Cagra.0454s0009, Cagra.0455s0002, Cagra.0455s0003, Cagra.0456s0002, Cagra.0456s0003, Cagra.0456s0004, Cagra.0456s0006, Cagra.0456s0010, Cagra.0456s0013, Cagra.0462s0002, Cagra.0463s0002, Cagra.0463s0004, Cagra.0483s0004, Cagra.0483s0005, Cagra.0483s0008, Cagra.0483s0009, Cagra.0483s0010, Cagra.0483s0011,
Cagra.0483s0014, Cagra.0483s0016, Cagra.0483s0017, Cagra.0483s0018, Cagra.0483s0022, Cagra.0483s0029, Cagra.0483s0030, Cagra.0483s0038, Cagra.0483s0041, Cagra.0483s0043, Cagra.0483s0047, Cagra.0483s0049, Cagra.0483s0050, Cagra.0483s0052, Cagra.0483s0053, Cagra.0483s0056, Cagra.0483s0058, Cagra.0483s0059, Cagra.0483s0063, Cagra.0483s0064, Cagra.0483s0065, Cagra.0483s0066, Cagra.0483s0068, Cagra.0483s0069, Cagra.0483s0074,
Cagra.0483s0075, Cagra.0483s0076, Cagra.0483s0080, Cagra.0483s0081, Cagra.0483s0085, Cagra.0483s0086, Cagra.0483s0087, Cagra.0483s0089, Cagra.0483s0092, Cagra.0484s0005, Cagra.0484s0006, Cagra.0484s0007, Cagra.0487s0002, Cagra.0487s0004, Cagra.0487s0005, Cagra.0487s0008, Cagra.0487s0011, Cagra.0487s0012, Cagra.0487s0014, Cagra.0487s0015, Cagra.0487s0016, Cagra.0487s0017, Cagra.0487s0021, Cagra.0493s0001, Cagra.0493s0003,
Cagra.0493s0011, Cagra.0493s0013, Cagra.0493s0020, Cagra.0495s0008, Cagra.0495s0015, Cagra.0495s0024, Cagra.0495s0025, Cagra.0495s0026, Cagra.0495s0032, Cagra.0495s0034, Cagra.0495s0042, Cagra.0495s0043, Cagra.0495s0046, Cagra.0495s0048, Cagra.0495s0050, Cagra.0495s0053, Cagra.0495s0059, Cagra.0495s0065, Cagra.0495s0066, Cagra.0495s0070, Cagra.0495s0074, Cagra.0501s0004, Cagra.0503s0003, Cagra.0503s0009, Cagra.0503s0010,
Cagra.0531s0001, Cagra.0531s0003, Cagra.0531s0011, Cagra.0531s0012, Cagra.0531s0014, Cagra.0534s0002, Cagra.0534s0005, Cagra.0534s0006, Cagra.0534s0007, Cagra.0534s0008, Cagra.0534s0009, Cagra.0534s0011, Cagra.0534s0015, Cagra.0534s0020, Cagra.0534s0022, Cagra.0534s0024, Cagra.0534s0025, Cagra.0534s0032, Cagra.0534s0037, Cagra.0534s0039, Cagra.0534s0049, Cagra.0534s0051, Cagra.0534s0052, Cagra.0535s0001, Cagra.0535s0005,
Cagra.0535s0006, Cagra.0537s0001, Cagra.0537s0005, Cagra.0537s0007, Cagra.0537s0010, Cagra.0537s0011, Cagra.0537s0012, Cagra.0537s0017, Cagra.0537s0019, Cagra.0537s0020, Cagra.0538s0001, Cagra.0538s0002, Cagra.0541s0002, Cagra.0542s0003, Cagra.0542s0009, Cagra.0542s0010, Cagra.0542s0011, Cagra.0542s0020, Cagra.0542s0022, Cagra.0542s0023, Cagra.0542s0025, Cagra.0542s0026, Cagra.0542s0027, Cagra.0542s0035, Cagra.0542s0038,
Cagra.0542s0039, Cagra.0542s0043, Cagra.0542s0051, Cagra.0542s0052, Cagra.0542s0055, Cagra.0542s0058, Cagra.0542s0060, Cagra.0549s0003, Cagra.0549s0004, Cagra.0549s0005, Cagra.0550s0002, Cagra.0550s0003, Cagra.0551s0003, Cagra.0551s0004, Cagra.0551s0005, Cagra.0551s0007, Cagra.0551s0015, Cagra.0551s0016, Cagra.0551s0020, Cagra.0551s0024, Cagra.0551s0025, Cagra.0551s0026, Cagra.0551s0027, Cagra.0551s0028, Cagra.0551s0029,
Cagra.0551s0030, Cagra.0551s0033, Cagra.0551s0034, Cagra.0551s0035, Cagra.0551s0037, Cagra.0551s0038, Cagra.0551s0041, Cagra.0551s0042, Cagra.0551s0044, Cagra.0551s0045, Cagra.0551s0048, Cagra.0551s0049, Cagra.0551s0050, Cagra.0551s0056, Cagra.0551s0059, Cagra.0551s0061, Cagra.0551s0063, Cagra.0551s0065, Cagra.0551s0066, Cagra.0558s0002, Cagra.0558s0004, Cagra.0558s0005, Cagra.0562s0002, Cagra.0562s0003, Cagra.0562s0004,
Cagra.0562s0006, Cagra.0562s0007, Cagra.0562s0009, Cagra.0562s0011, Cagra.0562s0017, Cagra.0562s0020, Cagra.0562s0022, Cagra.0562s0024, Cagra.0562s0025, Cagra.0562s0026, Cagra.0562s0027, Cagra.0562s0030, Cagra.0562s0033, Cagra.0562s0042, Cagra.0562s0043, Cagra.0562s0045, Cagra.0562s0048, Cagra.0562s0051, Cagra.0562s0055, Cagra.0562s0057, Cagra.0563s0002, Cagra.0563s0003, Cagra.0566s0003, Cagra.0566s0006, Cagra.0566s0012,
Cagra.0566s0013, Cagra.0566s0014, Cagra.0566s0016, Cagra.0566s0017, Cagra.0566s0019, Cagra.0566s0020, Cagra.0567s0001, Cagra.0567s0005, Cagra.0567s0007, Cagra.0567s0009, Cagra.0567s0017, Cagra.0567s0020, Cagra.0567s0026, Cagra.0567s0028, Cagra.0567s0029, Cagra.0568s0002, Cagra.0568s0009, Cagra.0568s0016, Cagra.0568s0017, Cagra.0568s0019, Cagra.0568s0021, Cagra.0568s0022, Cagra.0568s0025, Cagra.0568s0026, Cagra.0568s0027,
Cagra.0568s0030, Cagra.0568s0031, Cagra.0568s0035, Cagra.0568s0037, Cagra.0568s0041, Cagra.0568s0044, Cagra.0568s0051, Cagra.0568s0052, Cagra.0568s0053, Cagra.0568s0056, Cagra.0568s0057, Cagra.0568s0063, Cagra.0568s0066, Cagra.0568s0068, Cagra.0568s0069, Cagra.0568s0070, Cagra.0568s0073, Cagra.0568s0074, Cagra.0568s0080, Cagra.0568s0087, Cagra.0568s0088, Cagra.0568s0091, Cagra.0568s0093, Cagra.0568s0096, Cagra.0568s0097,
Cagra.0568s0100, Cagra.0568s0103, Cagra.0568s0105, Cagra.0568s0106, Cagra.0568s0107, Cagra.0568s0108, Cagra.0568s0112, Cagra.0568s0117, Cagra.0568s0118, Cagra.0568s0125, Cagra.0568s0132, Cagra.0568s0134, Cagra.0568s0136, Cagra.0568s0137, Cagra.0568s0138, Cagra.0568s0140, Cagra.0568s0142, Cagra.0568s0145, Cagra.0568s0146, Cagra.0568s0149, Cagra.0568s0158, Cagra.0568s0159, Cagra.0568s0160, Cagra.0568s0162, Cagra.0568s0165,
Cagra.0568s0166, Cagra.0568s0170, Cagra.0568s0171, Cagra.0568s0179, Cagra.0568s0181, Cagra.0568s0183, Cagra.0568s0184, Cagra.0568s0185, Cagra.0568s0186, Cagra.0568s0188, Cagra.0568s0189, Cagra.0568s0190, Cagra.0568s0192, Cagra.0568s0193, Cagra.0568s0195, Cagra.0568s0200, Cagra.0568s0203, Cagra.0568s0204, Cagra.0568s0205, Cagra.0568s0206, Cagra.0568s0207, Cagra.0568s0209, Cagra.0568s0214, Cagra.0568s0215, Cagra.0568s0218,
Cagra.0568s0220, Cagra.0568s0223, Cagra.0568s0224, Cagra.0568s0225, Cagra.0568s0227, Cagra.0568s0228, Cagra.0568s0229, Cagra.0568s0234, Cagra.0568s0236, Cagra.0568s0237, Cagra.0568s0238, Cagra.0568s0239, Cagra.0569s0007, Cagra.0569s0012, Cagra.0569s0013, Cagra.0569s0014, Cagra.0569s0015, Cagra.0569s0017, Cagra.0569s0026, Cagra.0569s0028, Cagra.0569s0031, Cagra.0569s0032, Cagra.0569s0035, Cagra.0570s0001, Cagra.0570s0003,
Cagra.0570s0004, Cagra.0570s0010, Cagra.0570s0015, Cagra.0570s0017, Cagra.0570s0019, Cagra.0570s0021, Cagra.0570s0022, Cagra.0570s0027, Cagra.0570s0028, Cagra.0570s0033, Cagra.0570s0034, Cagra.0570s0036, Cagra.0570s0038, Cagra.0570s0044, Cagra.0570s0045, Cagra.0573s0001, Cagra.0573s0002, Cagra.0575s0002, Cagra.0575s0004, Cagra.0578s0002, Cagra.0578s0006, Cagra.0578s0007, Cagra.0578s0009, Cagra.0578s0011, Cagra.0578s0015,
Cagra.0578s0016, Cagra.0578s0017, Cagra.0578s0020, Cagra.0578s0024, Cagra.0578s0034, Cagra.0578s0045, Cagra.0578s0048, Cagra.0578s0050, Cagra.0578s0051, Cagra.0578s0052, Cagra.0578s0054, Cagra.0578s0065, Cagra.0578s0066, Cagra.0578s0070, Cagra.0578s0071, Cagra.0578s0074, Cagra.0578s0075, Cagra.0578s0080, Cagra.0578s0081, Cagra.0578s0082, Cagra.0578s0089, Cagra.0592s0001, Cagra.0594s0003, Cagra.0594s0004, Cagra.0594s0008,
Cagra.0594s0011, Cagra.0594s0014, Cagra.0596s0003, Cagra.0596s0005, Cagra.0596s0009, Cagra.0596s0010, Cagra.0596s0014, Cagra.0596s0015, Cagra.0596s0016, Cagra.0596s0018, Cagra.0596s0019, Cagra.0596s0020, Cagra.0596s0021, Cagra.0596s0022, Cagra.0596s0023, Cagra.0596s0024, Cagra.0596s0027, Cagra.0596s0030, Cagra.0596s0036, Cagra.0596s0037, Cagra.0596s0040, Cagra.0596s0041, Cagra.0596s0044, Cagra.0596s0045, Cagra.0596s0049,
Cagra.0596s0050, Cagra.0596s0051, Cagra.0596s0061, Cagra.0596s0062, Cagra.0596s0063, Cagra.0605s0007, Cagra.0605s0010, Cagra.0605s0015, Cagra.0605s0017, Cagra.0605s0023, Cagra.0605s0028, Cagra.0605s0032, Cagra.0605s0033, Cagra.0605s0037, Cagra.0605s0039, Cagra.0605s0046, Cagra.0605s0051, Cagra.0605s0056, Cagra.0605s0060, Cagra.0605s0066, Cagra.0605s0071, Cagra.0605s0074, Cagra.0605s0075, Cagra.0605s0078, Cagra.0605s0082,
Cagra.0605s0091, Cagra.0605s0092, Cagra.0605s0096, Cagra.0605s0098, Cagra.0605s0100, Cagra.0605s0104, Cagra.0605s0107, Cagra.0605s0108, Cagra.0608s0002, Cagra.0608s0005, Cagra.0608s0006, Cagra.0608s0008, Cagra.0608s0011, Cagra.0608s0014, Cagra.0609s0001, Cagra.0609s0003, Cagra.0612s0003, Cagra.0612s0004, Cagra.0612s0005, Cagra.0612s0006, Cagra.0612s0012, Cagra.0612s0014, Cagra.0612s0020, Cagra.0612s0025, Cagra.0612s0029,
Cagra.0612s0031, Cagra.0612s0036, Cagra.0612s0043, Cagra.0612s0045, Cagra.0612s0046, Cagra.0612s0047, Cagra.0612s0050, Cagra.0612s0054, Cagra.0612s0056, Cagra.0612s0057, Cagra.0612s0058, Cagra.0612s0059, Cagra.0612s0061, Cagra.0612s0063, Cagra.0612s0064, Cagra.0612s0065, Cagra.0612s0066, Cagra.0612s0072, Cagra.0612s0075, Cagra.0612s0082, Cagra.0612s0087, Cagra.0612s0089, Cagra.0612s0090, Cagra.0612s0091, Cagra.0612s0092,
Cagra.0612s0096, Cagra.0612s0102, Cagra.0613s0006, Cagra.0613s0013, Cagra.0618s0001, Cagra.0618s0003, Cagra.0618s0004, Cagra.0618s0009, Cagra.0622s0003, Cagra.0622s0005, Cagra.0622s0006, Cagra.0622s0009, Cagra.0622s0013, Cagra.0628s0001, Cagra.0628s0005, Cagra.0629s0001, Cagra.0629s0002, Cagra.0629s0003, Cagra.0629s0004, Cagra.0629s0005, Cagra.0629s0007, Cagra.0629s0009, Cagra.0629s0010, Cagra.0629s0018, Cagra.0629s0020,
Cagra.0629s0024, Cagra.0631s0001, Cagra.0631s0006, Cagra.0635s0010, Cagra.0635s0012, Cagra.0635s0013, Cagra.0635s0017, Cagra.0635s0023, Cagra.0635s0024, Cagra.0635s0025, Cagra.0635s0027, Cagra.0635s0028, Cagra.0635s0032, Cagra.0635s0035, Cagra.0635s0036, Cagra.0635s0038, Cagra.0635s0039, Cagra.0635s0040, Cagra.0635s0041, Cagra.0635s0047, Cagra.0635s0048, Cagra.0639s0002, Cagra.0643s0001, Cagra.0645s0002, Cagra.0645s0010,
Cagra.0645s0014, Cagra.0645s0015, Cagra.0645s0016, Cagra.0645s0017, Cagra.0645s0028, Cagra.0645s0031, Cagra.0645s0032, Cagra.0645s0034, Cagra.0647s0004, Cagra.0649s0002, Cagra.0650s0008, Cagra.0650s0009, Cagra.0664s0001, Cagra.0664s0002, Cagra.0664s0003, Cagra.0664s0007, Cagra.0664s0008, Cagra.0664s0010, Cagra.0664s0011, Cagra.0664s0015, Cagra.0664s0018, Cagra.0664s0019, Cagra.0664s0020, Cagra.0664s0021, Cagra.0664s0023

Regulon: Cagra.6170s0013 targets
